Organism: Dialister micraerophilus DSM 19965. Proteins placed by automatic annotation (unreviewed entries).

Sub-pathway: isopentenyl diphosphate from 1-deoxy-D-xylulose 5-phosphate
Step 1 of 6: 1-deoxy-D-xylulose-5-phosphate reductoisomerase (EC 1.1.1.267). Genes: dxr (HMPREF9083_0047, F2BV30)
  2-C-methyl-D-erythritol 4-phosphate + NADP(+) = 1-deoxy-D-xylulose 5-phosphate + NADPH + H(+) [RHEA:13717]
Step 3 of 6: 4-(cytidine 5'-diphospho)-2-C-methyl-D-erythritol kinase (EC 2.7.1.148). Genes: ispE (HMPREF9083_0693, F2BWX5)
  4-CDP-2-C-methyl-D-erythritol + ATP = 4-CDP-2-C-methyl-D-erythritol 2-phosphate + ADP + H(+) [RHEA:18437]
Step 4 of 6: 2-C-methyl-D-erythritol 2,4-cyclodiphosphate synthase (EC 4.6.1.12). Genes: ispDF (HMPREF9083_0094, F2BV77)
  4-CDP-2-C-methyl-D-erythritol 2-phosphate = 2-C-methyl-D-erythritol 2,4-cyclic diphosphate + CMP [RHEA:23864]
Step 5 of 6: (E)-4-hydroxy-3-methylbut-2-enyl-diphosphate synthase (flavodoxin) (EC 1.17.7.3). Genes: ispG (HMPREF9083_0048, F2BV31)
  (2E)-4-hydroxy-3-methylbut-2-enyl diphosphate + oxidized [flavodoxin] + H2O + 2 H(+) = 2-C-methyl-D-erythritol 2,4-cyclic diphosphate + reduced [flavodoxin] [RHEA:43604]
Step 6 of 6: 4-hydroxy-3-methylbut-2-enyl diphosphate reductase (EC 1.17.7.4). Genes: ispH (HMPREF9083_0379, F2BW12)
  dimethylallyl diphosphate + 2 oxidized [2Fe-2S]-[ferredoxin] + H2O = (2E)-4-hydroxy-3-methylbut-2-enyl diphosphate + 2 reduced [2Fe-2S]-[ferredoxin] + 2 H(+) [RHEA:24825]
  isopentenyl diphosphate + 2 oxidized [2Fe-2S]-[ferredoxin] + H2O = (2E)-4-hydroxy-3-methylbut-2-enyl diphosphate + 2 reduced [2Fe-2S]-[ferredoxin] + 2 H(+) [RHEA:24488]

Pathway: isopentenyl diphosphate biosynthesis via DXP pathway (isoprenoid biosynthesis) in Dialister micraerophilus DSM 19965.
